A KEGG organism pathway
Organism: Corynebacterium ammoniagenes (Prokaryotes > Bacteria > Actinomycetota > Corynebacterium)
Genes are placed on KEGG's reference pathway by orthology. The organism may not use every step.

Reactions
- 2-Oxo-3-hydroxy-4-phosphobutanoate <=> O-Phospho-4-hydroxy-L-threonine. O-Phospho-4-hydroxy-L-threonine + 2-Oxoglutarate <=> 2-Oxo-3-hydroxy-4-phosphobutanoate + L-Glutamate (R05085, EC 2.6.1.52). Catalysed by phosphoserine aminotransferase: CAMM_09620.
- D-Ribose 5-phosphate + D-Glyceraldehyde 3-phosphate + L-Glutamine => Pyridoxal phosphate. D-Ribose 5-phosphate + D-Glyceraldehyde 3-phosphate + L-Glutamine <=> Pyridoxal phosphate + L-Glutamate + 3 H2O + Orthophosphate (R10089, EC 4.3.3.6). Catalysed by pyridoxal 5'-phosphate synthase pdxS subunit: CAMM_01255.
- O-Phospho-4-hydroxy-L-threonine => 4-Hydroxy-L-threonine. O-Phospho-4-hydroxy-L-threonine + H2O <=> 4-Hydroxy-L-threonine + Orthophosphate (R05086, EC 4.2.3.1). Catalysed by threonine synthase: CAMM_04765.
- Pyridoxal => Pyridoxal phosphate. ATP + Pyridoxal <=> ADP + Pyridoxal phosphate (R00174, EC 2.7.1.35). Catalysed by pyridoxine kinase: CAMM_04205.
- Pyridoxine => Pyridoxine phosphate. ATP + Pyridoxine <=> ADP + Pyridoxine phosphate (R01909, EC 2.7.1.35). Catalysed by pyridoxine kinase: CAMM_04205.
- Pyridoxamine => Pyridoxamine phosphate. ATP + Pyridoxamine <=> ADP + Pyridoxamine phosphate (R02493, EC 2.7.1.35). Catalysed by pyridoxine kinase: CAMM_04205.

This pathway is Vitamin B6 metabolism - Corynebacterium ammoniagenes.
KEGG pathway camg00750
Class: Metabolism > Metabolism of cofactors and vitamins
